D-ribose degradation in Ligilactobacillus salitolerans

Class: Carbohydrate metabolism. Proteins placed by automatic annotation (unreviewed entries).

Sub-pathway: D-ribose 5-phosphate from beta-D-ribopyranose
Step 1 of 2: D-ribose pyranase (EC 5.4.99.62). Genes: rbsD (LFYK43_05180, A0A401IR89)
  beta-D-ribopyranose = beta-D-ribofuranose [RHEA:25432]
Step 2 of 2: ribokinase (EC 2.7.1.15). Genes: rbsK (LFYK43_05170, A0A401IR99)
  D-ribose + ATP = D-ribose 5-phosphate + ADP + H(+) [RHEA:13697]
